Organism: Petunia axillaris
Source: MapMan bin assignment (PLAZA 5.0)

Component Pam16 (2):
Peaxi162Scf00207g00149, Peaxi162Scf00213g00942

Component Pam18 (3):
Peaxi162Scf00005g04413, Peaxi162Scf00643g00063, Peaxi162Scf01604g00015

Component Tim44 (3):
Peaxi162Scf00118g00111 Peaxi162Scf00225g00527 Peaxi162Scf00225g00519

Component Tim17 (2):
Peaxi162Scf00473g10011, Peaxi162Scf00720g00045

Component Tim23 (1):
Peaxi162Scf00038g00179

Component Tim21 (1):
Peaxi162Scf00392g00124

Phosphatase component Tim50 (2):
Peaxi162Scf00612g00020, Peaxi162Scf00836g00005

Component B14-7 (1):
Peaxi162Scf00003g04210

MapMan bin: Protein translocation > mitochondrion > inner mitochondrion membrane TIM translocation system
Identifier: 23.2.3
Parent bin: Protein translocation > mitochondrion
Child terms with annotated genes: Protein translocation > mitochondrion > inner mitochondrion membrane TIM translocation system > component Pam16 (2); Protein translocation > mitochondrion > inner mitochondrion membrane TIM translocation system > component Pam18 (3); Protein translocation > mitochondrion > inner mitochondrion membrane TIM translocation system > component Tim44 (3); Protein translocation > mitochondrion > inner mitochondrion membrane TIM translocation system > component Tim17 (2); Protein translocation > mitochondrion > inner mitochondrion membrane TIM translocation system > component Tim23 (1); Protein translocation > mitochondrion > inner mitochondrion membrane TIM translocation system > component Tim21 (1); Protein translocation > mitochondrion > inner mitochondrion membrane TIM translocation system > phosphatase component Tim50 (2); Protein translocation > mitochondrion > inner mitochondrion membrane TIM translocation system > component B14-7 (1)
